DUMP biosynthesis in Nitratireductor pacificus pht-3B

Class: Pyrimidine metabolism. Proteins placed by automatic annotation (unreviewed entries).

Sub-pathway: dUMP from dCTP (dUTP route)
Step 2 of 2: dUTP diphosphatase (EC 3.6.1.23). Genes: dut (NA2_08801, K2MAN6)
  dUTP + H2O = dUMP + diphosphate + H(+) [RHEA:10248]
